# Protein homeostasis > ubiquitin-proteasome system > ubiquitin-fold protein conjugation > SUMO conjugation (sumoylation) > SUMO E3 ligase activities

Organism: Avicennia marina
Source: MapMan bin assignment (PLAZA 5.0)

Protein homeostasis > ubiquitin-proteasome system > ubiquitin-fold protein conjugation > SUMO conjugation (sumoylation) > SUMO E3 ligase activities > E3 ligase (SIZ1) (2):
- MSTRG.12325
- MSTRG.18646

Protein homeostasis > ubiquitin-proteasome system > ubiquitin-fold protein conjugation > SUMO conjugation (sumoylation) > SUMO E3 ligase activities > E3 ligase (HPY2/NSE2) (1):
MSTRG.15242

Identifier: 19.2.2.2.4
Parent bin: Protein homeostasis > ubiquitin-proteasome system > ubiquitin-fold protein conjugation > SUMO conjugation (sumoylation)
Child terms with annotated genes: Protein homeostasis > ubiquitin-proteasome system > ubiquitin-fold protein conjugation > SUMO conjugation (sumoylation) > SUMO E3 ligase activities > E3 ligase (SIZ1) (2); Protein homeostasis > ubiquitin-proteasome system > ubiquitin-fold protein conjugation > SUMO conjugation (sumoylation) > SUMO E3 ligase activities > E3 ligase (HPY2/NSE2) (1)
